Carbohydrate metabolism > sucrose metabolism > degradation > invertase activities
Aquilegia oxysepala, MapMan bin assignment (PLAZA 5.0)

Identifier: 3.1.4.1
Parent bin: Carbohydrate metabolism > sucrose metabolism > degradation
Child terms with annotated genes: Carbohydrate metabolism > sucrose metabolism > degradation > invertase activities > acid beta-fructofuranosidase (CWIN) (1); Carbohydrate metabolism > sucrose metabolism > degradation > invertase activities > acid beta-fructofuranosidase (VIN) (4); Carbohydrate metabolism > sucrose metabolism > degradation > invertase activities > alkaline sucrose-specific invertase (CIN) (5)

Carbohydrate metabolism > sucrose metabolism > degradation > invertase activities > acid beta-fructofuranosidase (CWIN) (1):
Aqoxy4G02734

Carbohydrate metabolism > sucrose metabolism > degradation > invertase activities > acid beta-fructofuranosidase (VIN) (4):
Aqoxy5G03930 Aqoxy5G03923 Aqoxy7G00722 Aqoxy5G03924_Aqoxy5G03925_Aqoxy5G03926

Carbohydrate metabolism > sucrose metabolism > degradation > invertase activities > alkaline sucrose-specific invertase (CIN) (5):
Aqoxy2G01346, Aqoxy2G02633, Aqoxy4G00942, Aqoxy5G02530, Aqoxy5G02718
